pentose phosphate pathway (oxidative branch) I

Organism: Musa balbisiana
Source: MbalbisianaCyc enzyme list, placed on PMN pathways by enzyme name (computationally predicted pathway/genome database)

Reaction steps:
1. D-glucopyranose 6-phosphate + NADP+ => 6-phospho D-glucono-1,5-lactone + NADPH + H+ (EC 1.1.1.49; GLU6PDEHYDROG-RXN)
   enzyme: NADP+-dependent glucose-6-phosphate dehydrogenase, encoded by ITC1587_BCHR10_G29979, ITC1587_BCHR6_G16260, ITC1587_BCHR11_G32137, ITC1587_BCHR6_G17755, ITC1587_BCHR8_G21899, ITC1587_BCHR8_G24557, ITC1587_BCHR9_G25700
2. 6-phospho D-glucono-1,5-lactone + H2O => H+ + D-gluconate 6-phosphate (EC 3.1.1.31; 6PGLUCONOLACT-RXN)
   enzyme: 6-phosphogluconolactonase, encoded by ITC1587_BCHR7_G21390, ITC1587_BCHR4_G09699, ITC1587_BCHR9_G25135, ITC1587_BCHR2_G03397
3. D-gluconate 6-phosphate + NADP+ => D-ribulose 5-phosphate + CO2 + NADPH (EC 1.1.1.44; RXN-9952)
   enzyme: 6-phosphogluconate dehydrogenase, decarboxylating, encoded by ITC1587_BCHR2_G03650, ITC1587_BCHR2_G04684, ITC1587_BCHR3_G06899, ITC1587_BCHR11_G33649, ITC1587_BCHR5_G11973

Genes (16): ITC1587_BCHR10_G29979, ITC1587_BCHR6_G16260, ITC1587_BCHR11_G32137, ITC1587_BCHR6_G17755, ITC1587_BCHR8_G21899, ITC1587_BCHR8_G24557, ITC1587_BCHR9_G25700, ITC1587_BCHR7_G21390, ITC1587_BCHR4_G09699, ITC1587_BCHR9_G25135, ITC1587_BCHR2_G03397, ITC1587_BCHR2_G03650, ITC1587_BCHR2_G04684, ITC1587_BCHR3_G06899, ITC1587_BCHR11_G33649, ITC1587_BCHR5_G11973

Identifier: OXIDATIVEPENT-PWY
Pathway class: Pentose Phosphate Pathways
Part of: pentose phosphate pathway
Linked pathways: D-ribulose 5-phosphate -> pentose phosphate pathway (non-oxidative branch); D-gluconate 6-phosphate -> Entner-Doudoroff shunt
Evidence in the reference record: experimental

Summary (from the reference record of this pathway):
General Information: The pentose phosphate pathway is an alternative way of oxidizing glucose. This oxidation is coupled with NADPH synthesis. The pathway has two primary reaction sequences: the pentose phosphate pathway (oxidative branch) I and the pentose phosphate pathway (non-oxidative branch). In the former (the branch represented here), β-D-glucose 6-phosphate is oxidized to D-ribulose 5-phosphate; this step is the source of reducing equivalents for biosynthesis reactions in the shape of NADPH. The subsequent non-oxidative portion represents a series of transaldolase and transketolase reactions, in which D-ribulose 5-phosphate is converted into β-D-fructofuranose 6-phosphate and D-glyceraldehyde 3-phosphate. As a result this pathway is a source of reducing power and is also important for the conversion of hexoses to pentoses. This pathway is usually understood to be cytosolic. However, it was shown in spinach that the complete set of pentose phosphate pathway enzymes could be found in the chloroplasts of leaf cells, whereas only enzymes covering the first two steps of the pathway could be found in the cytosol [PMID 12228497].
